5-methoxycarbonylmethyl-2-thiouridine-tRNA biosynthesis in Oreocharis arfaki

Class: tRNA modification. Proteins placed by automatic annotation (unreviewed entries).

Other members. Genes: Elp1 (OREARF_R12613, A0A7K6JSM1), Elp4 (OREARF_R03871, A0A7K6JVU1), Elp6 (OREARF_R07222, A0A7K6JXB0), Elp2 (OREARF_R12991, A0A7K6JZY7), Urm1 (OREARF_R03058, A0A7K6K5N5)
